Path2Models BMID000000142292: genome-scale metabolic model of beta proteobacterium CB
Generated automatically from KEGG and MetaCyc with the SuBliMinaL Toolbox for the Path2Models project (PMID 24180668). The file also holds 871 placeholder transport steps without genes, one for each metabolite, which are not listed.

The model has 801 reactions, 1685 metabolites and 478 genes. Metabolites by compartment: intracellular 827, extracellular 825, biomass 33.
The model assigns no subsystems; reactions are grouped by the KEGG pathway of their KEGG reaction, so a group may be only a fragment of its pathway. Arrows are two-way because the pipeline did not curate directions.

Subsystems (reactions, genes):
- Purine metabolism: 62, 47
- Fatty acid biosynthesis: 44, 14
- Pyrimidine metabolism: 41, 39
- Glyoxylate and dicarboxylate metabolism: 31, 34
- Phenylalanine, tyrosine and tryptophan biosynthesis: 31, 19
- Glycolysis / Gluconeogenesis: 30, 27
- Pyruvate metabolism: 30, 37
- Carbon fixation pathways in prokaryotes: 30, 53
- Folate biosynthesis: 26, 16
- Citrate cycle (TCA cycle): 25, 28
- Alanine, aspartate and glutamate metabolism: 25, 18
- Methane metabolism: 24, 28
- Glycine, serine and threonine metabolism: 24, 20
- Amino sugar and nucleotide sugar metabolism: 24, 19
- Cysteine and methionine metabolism: 24, 18
- Valine, leucine and isoleucine biosynthesis: 24, 13
- One carbon pool by folate: 23, 13
- Arginine and proline metabolism: 23, 15
- Aminoacyl-tRNA biosynthesis: 23, 27
- Reactions with no subsystem: 20, 38
- Porphyrin and chlorophyll metabolism: 20, 17
- Carbon fixation in photosynthetic organisms: 19, 15
- Valine, leucine and isoleucine degradation: 19, 18
- Propanoate metabolism: 18, 18
- Ubiquinone and other terpenoid-quinone biosynthesis: 18, 10
- Pantothenate and CoA biosynthesis: 18, 17
- Lipopolysaccharide biosynthesis: 17, 16
- Pentose phosphate pathway: 16, 11
- Terpenoid backbone biosynthesis: 16, 12
- Biotin metabolism: 16, 12
- Butanoate metabolism: 15, 26
- Glycerophospholipid metabolism: 15, 12
- Fatty acid degradation: 14, 8
- Lysine biosynthesis: 14, 13
- Peptidoglycan biosynthesis: 14, 10
- Glutathione metabolism: 13, 12
- Nicotinate and nicotinamide metabolism: 13, 11
- Nitrogen metabolism: 11, 10
- Biosynthesis of unsaturated fatty acids: 10, 9
- Fructose and mannose metabolism: 9, 7
- Histidine metabolism: 9, 11
- Phenylalanine metabolism: 9, 9
- Thiamine metabolism: 9, 7
- Riboflavin metabolism: 9, 5
- Vitamin B6 metabolism: 9, 5
- Fatty acid elongation: 8, 4
- beta-Alanine metabolism: 8, 7
- Tyrosine metabolism: 7, 6
- Chlorocyclohexane and chlorobenzene degradation: 7, 6
- Inositol phosphate metabolism: 6, 4
- Lysine degradation: 6, 7
- Tryptophan metabolism: 6, 7
- Sulfur metabolism: 6, 4
- D-Glutamine and D-glutamate metabolism: 6, 6
- Streptomycin biosynthesis: 6, 7
- Starch and sucrose metabolism: 5, 5
- Benzoate degradation: 5, 6
- Cyanoamino acid metabolism: 5, 4
- C5-Branched dibasic acid metabolism: 5, 8
- Selenocompound metabolism: 5, 6
- Pentose and glucuronate interconversions: 4, 4
- Caprolactam degradation: 4, 5
- Polyketide sugar unit biosynthesis: 4, 5
- Glycerolipid metabolism: 4, 5
- Nitrotoluene degradation: 4, 3
- Lipoic acid metabolism: 4, 2
- Galactose metabolism: 3, 3
- Ascorbate and aldarate metabolism: 3, 3
- Synthesis and degradation of ketone bodies: 3, 4
- Taurine and hypotaurine metabolism: 3, 7
- Glucosinolate biosynthesis: 3, 2
- Chloroalkane and chloroalkene degradation: 3, 5
- Arachidonic acid metabolism: 3, 4
- Toluene degradation: 3, 3
- Phenylpropanoid biosynthesis: 3, 1
- Aminobenzoate degradation: 2, 2
- Novobiocin biosynthesis: 2, 4
- Isoquinoline alkaloid biosynthesis: 2, 3
- Tropane, piperidine and pyridine alkaloid biosynthesis: 2, 3
- Fluorobenzoate degradation: 2, 2
- D-Alanine metabolism: 2, 2
- Naphthalene degradation: 2, 1
- Limonene and pinene degradation: 2, 1
- Steroid biosynthesis: 2, 1
- Sesquiterpenoid and triterpenoid biosynthesis: 2, 1
- Primary bile acid biosynthesis: 2, 1
- Retinol metabolism: 2, 1
- Benzoxazinoid biosynthesis: 1, 1
- Biosynthesis of vancomycin group antibiotics: 1, 2
- Tetracycline biosynthesis: 1, 4
- Aflatoxin biosynthesis: 1, 4
- Carotenoid biosynthesis: 1, 1
- Zeatin biosynthesis: 1, 1
- Penicillin and cephalosporin biosynthesis: 1, 1
- Biosynthesis of ansamycins: 1, 1
- Geraniol degradation: 1, 1
- Phosphonate and phosphinate metabolism: 1, 1

Biomass reaction BIOMASS_REACTION: glycine + L-tyrosine zwitterion + L-aspartate(1-) + L-lysinium(1+) + L-threonine zwitterion + L-isoleucine zwitterion + L-leucine zwitterion + L-valine zwitterion + L-argininium(1+) + L-asparagine zwitterion + glutamate(1-) + L-glutamine zwitterion + L-proline + L-histidine zwitterion + L-alanine zwitterion + L-serine + L-cysteine zwitterion + L-methionine zwitterion + L-phenylalanine + L-tryptophan zwitterion + AMP + GMP(3-) + CMP + UMP(2-) + dAMP + dGMP(2-) + dCMP(2-) + dTMP + glycogen + ATP => ADP + phosphate + biomass